Oxidative Phosphorylation in Desulfuromusa kysingii DSM 7343
Subsystem of EMBL GEMs Desulfuromusa kysingii DSM 7343, a genome-scale metabolic model of Desulfuromusa kysingii DSM 7343. It holds 15 reactions and 24 genes.
The model file names no subsystems; reactions are grouped by the subsystem or pathway that their identifiers have in BiGG, VMH, KEGG or MetaCyc, so a group may be only a fragment of its pathway.

- 2 H+ [cytosol] + 0.5 O2 [cytosol] + Ubiquinol-8 [cytosol] -> H2O [cytosol] + Ubiquinone-8 [cytosol] + 2 H+ [extracellular space]. Cytochrome oxidase bd (ubiquinol-8: 2 protons), encoded by WP_092348580.1 and WP_092349142.1.
- 2 H+ [cytosol] + 0.5 O2 [cytosol] + Ubiquinol-8 [cytosol] -> H2O [cytosol] + Ubiquinone-8 [cytosol] + 2 H+ [periplasm]. Cytochrome oxidase bd (ubiquinol-8: 2 protons) (periplasm), encoded by WP_092348580.1 and WP_092349142.1.
- Formate [cytosol] + 3 H+ [cytosol] + Ubiquinone-8 [cytosol] -> CO2 [cytosol] + Ubiquinol-8 [cytosol] + 2 H+ [extracellular space]. Formate dehydrogenase (quinone-8: 2 protons) (EC 1.2.2.1), encoded by WP_092346942.1.
- Ubiquinone-8 [cytosol] + D-Glucose [periplasm] + H2O [periplasm] -> Ubiquinol-8 [cytosol] + D-Gluconate [periplasm] + H+ [periplasm]. Glucose dehydrogenase (ubiquinone-8 as acceptor) (periplasm), encoded by WP_092345506.1.
- L-Lactate + Ubiquinone-8 -> Pyruvate + Ubiquinol-8 in the cytosol. L-Lactate dehydrogenase (ubiquinone) (EC 1.1.2.3), no gene assigned.
- H+ + Nicotinamide adenine dinucleotide phosphate - reduced + Ubiquinone-8 -> Nicotinamide adenine dinucleotide phosphate + Ubiquinol-8 in the cytosol. NADPH Quinone Reductase (Ubiquinone-8), encoded by WP_092348436.1.
- Nicotinamide adenine dinucleotide + Nicotinamide adenine dinucleotide phosphate - reduced -> Nicotinamide adenine dinucleotide - reduced + Nicotinamide adenine dinucleotide phosphate in the cytosol. NAD transhydrogenase (EC 1.6.1.3), encoded by WP_092345299.1 or (WP_092347827.1 and WP_092347830.1) or (WP_092349003.1 and WP_092349006.1 and WP_092349009.1).
- H+ + Nicotinamide adenine dinucleotide phosphate - reduced + Ubiquinone -> Nicotinamide adenine dinucleotide phosphate + Ubiquinol in the cytosol. QRr, encoded by WP_092344633.1.
- Nicotinamide adenine dinucleotide - reduced [cytosol] + Nicotinamide adenine dinucleotide phosphate [cytosol] + 2 H+ [extracellular space] -> 2 H+ [cytosol] + Nicotinamide adenine dinucleotide [cytosol] + Nicotinamide adenine dinucleotide phosphate - reduced [cytosol]. NAD(P) transhydrogenase (EC 1.6.1.1), encoded by WP_092347827.1 and WP_092347830.1.
- Nicotinamide adenine dinucleotide - reduced [cytosol] + Nicotinamide adenine dinucleotide phosphate [cytosol] + 2 H+ [periplasm] -> 2 H+ [cytosol] + Nicotinamide adenine dinucleotide [cytosol] + Nicotinamide adenine dinucleotide phosphate - reduced [cytosol]. NAD(P) transhydrogenase (periplasm) (EC 1.6.1.1), encoded by WP_092347827.1 and WP_092347830.1.
- H+ + Nicotinamide adenine dinucleotide phosphate - reduced + Oxidized thioredoxin -> Nicotinamide adenine dinucleotide phosphate + Reduced thioredoxin in the cytosol. Thioredoxin reductase (NADPH) (EC 1.8.1.9), encoded by WP_092345277.1 or WP_092347848.1 or WP_092350647.1 or (WP_092345321.1 and WP_092350647.1).
- 2 H+ [cytosol] + Menaquinol 8 [cytosol] + 0.5 O2 [cytosol] -> H2O [cytosol] + Menaquinone 8 [cytosol] + 2 H+ [periplasm]. Cytochrome oxidase bd (menaquinol-8: 2 protons) (periplasm), encoded by WP_092348580.1 and WP_092349142.1.
- H+ + Menaquinone 8 + Nicotinamide adenine dinucleotide - reduced -> Menaquinol 8 + Nicotinamide adenine dinucleotide in the cytosol. NADH dehydrogenase (menaquinone-8 & 0 protons), encoded by WP_092344243.1.
- 2 H+ [cytosol] + Menaquinol 8 [cytosol] + Nitrate [cytosol] -> H2O [cytosol] + Menaquinone 8 [cytosol] + Nitrite [cytosol] + 2 H+ [periplasm]. Nitrate reductase (Menaquinol-8) (periplasm), encoded by WP_092350383.1 and WP_092350385.1 and WP_092350387.1 and WP_092350389.1 and WP_092350496.1.
- H+ + Menaquinone 8 + Nicotinamide adenine dinucleotide phosphate - reduced -> Menaquinol 8 + Nicotinamide adenine dinucleotide phosphate in the cytosol. NADPH Quinone Reductase (Menaquinone-8), encoded by WP_092344243.1 or (WP_092343986.1 and WP_092343987.1).